A KEGG organism pathway
Organism: Phascolarctobacterium faecium (Prokaryotes > Bacteria > other Bacillota > Phascolarctobacterium)
The steps and any description are KEGG's general ones. This genome's genes are matched to them by orthology.

## Reaction sequence 1 (genes listed for only part of it)
Step 1: Propanoyl-CoA => (S)-Methylmalonyl-CoA. Reaction R01859. No gene is listed for this step.
Step 2: (S)-Methylmalonyl-CoA => (R)-Methylmalonyl-CoA. (R)-Methylmalonyl-CoA <=> (S)-Methylmalonyl-CoA (R02765, EC 5.1.99.1). Catalysed by methylmalonyl-CoA/ethylmalonyl-CoA epimerase: PFJ30894_00909.
Step 3: (R)-Methylmalonyl-CoA <=> Succinyl-CoA (R00833, EC 5.4.99.2). Catalysed by methylmalonyl-CoA mutase: scpA_3 (PFJ30894_00874), mutB_1 (PFJ30894_00875); methylmalonyl-CoA mutase, N-terminal domain: scpA_2 (PFJ30894_00769), mutB_2 (PFJ30894_00906); methylmalonyl-CoA mutase, C-terminal domain: scpA_1 (PFJ30894_00317), scpA_4 (PFJ30894_00907).

## Further reactions
Acetyl-CoA => Acetoacetyl-CoA. 2 Acetyl-CoA <=> CoA + Acetoacetyl-CoA (R00238, EC 2.3.1.9). Catalysed by acetyl-CoA C-acetyltransferase: thlA (PFJ30894_01340).
(2S)-Ethylmalonyl-CoA <=> (2R)-Ethylmalonyl-CoA (R09979, EC 5.1.99.1). Catalysed by methylmalonyl-CoA/ethylmalonyl-CoA epimerase: PFJ30894_00909.
2-Phosphoglycolate => Glycolate. 2-Phosphoglycolate + H2O <=> Glycolate + Orthophosphate (R01334, EC 3.1.3.18). Catalysed by phosphoglycolate phosphatase: PFJ30894_00218.
Glyoxylate + L-Glutamate => 2-Oxoglutarate + Glycine. Glycine + 2-Oxoglutarate <=> Glyoxylate + L-Glutamate (R00372, EC 2.6.1.-). Catalysed by 2-aminoadipate transaminase: lysN (PFJ30894_01014).
Glyoxylate => Glycine. L-Alanine + Glyoxylate <=> Pyruvate + Glycine (R00369, EC 2.6.1.-). Catalysed by 2-aminoadipate transaminase: lysN.
Glycine => L-Serine. 5,10-Methylenetetrahydrofolate + Glycine + H2O <=> Tetrahydrofolate + L-Serine (R00945, EC 2.1.2.1). Catalysed by glycine hydroxymethyltransferase: glyA (PFJ30894_00811).
Hydroxypyruvate => D-Glycerate. D-Glycerate + NAD+ <=> Hydroxypyruvate + NADH + H+ (R01388, EC 1.1.1.26). Catalysed by glyoxylate reductase: ghrB (PFJ30894_00020).
Glycolate <=> Glyoxylate. Glycolate + NAD+ <=> Glyoxylate + NADH + H+ (R00717, EC 1.1.1.26). Catalysed by glyoxylate reductase: ghrB.
L-Glutamate => L-Glutamine. ATP + L-Glutamate + Ammonia <=> ADP + Orthophosphate + L-Glutamine (R00253, EC 6.3.1.2). Catalysed by glutamine synthetase: glnA_1 (PFJ30894_00577), glnA_2 (PFJ30894_01142).

This pathway is Glyoxylate and dicarboxylate metabolism - Phascolarctobacterium faecium.
KEGG pathway pfac00630
Class: Metabolism > Carbohydrate metabolism
